Organism: Streptococcus penaeicida. Proteins placed by automatic annotation (unreviewed entries).

Sub-pathway: 7,8-dihydroneopterin triphosphate from GTP
Step 1 of 1: GTP cyclohydrolase I (EC 3.5.4.16). Genes: folE (AT575_02945, A0A2N8LCH5)
  GTP + H2O = 7,8-dihydroneopterin 3'-triphosphate + formate + H(+) [RHEA:17473]

Pathway: 7,8-dihydroneopterin triphosphate biosynthesis (cofactor biosynthesis) in Streptococcus penaeicida.
